# Tyrosine metabolism - Caballeronia sp. SBC2
KEGG pathway caba00350
Organism: Caballeronia sp. SBC2 (Prokaryotes > Bacteria > Betaproteobacteria > Caballeronia)
Genes are placed on KEGG's reference pathway by orthology. The organism may not use every step.
Class: Metabolism > Amino acid metabolism

## Tyrosine degradation, tyrosine => homogentisate (module M00044, complete in this genome)
(1) L-Tyrosine <=> 3-(4-Hydroxyphenyl)pyruvate. L-Tyrosine + 2-Oxoglutarate <=> 3-(4-Hydroxyphenyl)pyruvate + L-Glutamate (R00734, EC 2.6.1.57, 2.6.1.9). Catalysed by histidinol-phosphate aminotransferase: hisC_3 (SBC2_26870), hisC2 (SBC2_32040), hisC_5 (SBC2_60800), hisC_1 (SBC2_03210); aromatic-amino-acid transaminase: tyrB_1 (SBC2_23830), tyrB_2 (SBC2_52710).
(2) 3-(4-Hydroxyphenyl)pyruvate => Homogentisate. 3-(4-Hydroxyphenyl)pyruvate + Oxygen <=> Homogentisate + CO2 (R02521, EC 1.13.11.27). Catalysed by 4-hydroxyphenylpyruvate dioxygenase: hpd_1 (SBC2_33210), hpd_2 (SBC2_60960).
(3) Homogentisate => 4-Maleylacetoacetate. Homogentisate + Oxygen <=> 4-Maleylacetoacetate (R02519, EC 1.13.11.5). Catalysed by homogentisate 1,2-dioxygenase: hmgA (SBC2_07020).
(4) 4-Maleylacetoacetate <=> 4-Fumarylacetoacetate (R03181, EC 5.2.1.2). Catalysed by maleylacetoacetate isomerase: nagL_1 (SBC2_03150), nagL_2 (SBC2_38530).
(5) 4-Fumarylacetoacetate => Acetoacetate + Fumarate. Acetoacetate + Fumarate <=> 4-Fumarylacetoacetate + H2O (R01364, EC 3.7.1.2). Catalysed by fumarylacetoacetase: SBC2_07030; fumarylacetoacetate (FAA) hydrolase: SBC2_02310.

## Further reactions
  L-Tyrosine => 3,4-Dihydroxy-L-phenylalanine. L-Tyrosine + Oxygen <=> 3,4-Dihydroxy-L-phenylalanine + H2O (R00731, EC 1.14.18.1). Catalysed by tyrosinase: SBC2_28520.
  5,6-Dihydroxyindole => Indole-5,6-quinone. 2 5,6-Dihydroxyindole + Oxygen <=> 2 Indole-5,6-quinone + 2 H2O (R04884, EC 1.14.18.1). Catalysed by tyrosinase: SBC2_28520.
  Tyramine => 4-Hydroxyphenylacetaldehyde. Tyramine + H2O + Oxygen <=> 4-Hydroxyphenylacetaldehyde + Ammonia + Hydrogen peroxide (R02382, EC 1.4.3.4). Catalysed by monoamine oxidase: mao (SBC2_53170).
  3-Fumarylpyruvate => Pyruvate + Fumarate. 3-Fumarylpyruvate + H2O <=> Fumarate + Pyruvate (R01085, EC 3.7.1.20). Catalysed by fumarylpyruvate hydrolase: SBC2_71010, nagK (SBC2_03140).
  4-Hydroxyphenylacetate => 3,4-Dihydroxyphenylacetate. 4-Hydroxyphenylacetate + Oxygen + NADH + H+ <=> 3,4-Dihydroxyphenylacetate + NAD+ + H2O (R02698, EC 1.14.14.9). Catalysed by 4-hydroxyphenylacetate 3-monooxygenase: hpaH (SBC2_49520); flavin reductase (NADH): hpaC_3 (SBC2_51660), hpaC_4 (SBC2_82000).
  L-Tyrosine => Dopaquinone. 3,4-Dihydroxy-L-phenylalanine + L-Tyrosine + Oxygen <=> Dopaquinone + 3,4-Dihydroxy-L-phenylalanine + H2O (R02078, EC 1.14.18.1). Catalysed by tyrosinase: SBC2_28520.
  2,4-Dihydroxyhept-2-enedioate => Succinate semialdehyde. Succinate semialdehyde + Pyruvate <=> 2,4-Dihydroxyhept-2-enedioate (R01647, EC 4.1.2.52). Catalysed by 4-hydroxy-2-oxoheptanedioate aldolase: hpcH (SBC2_46860).
  Succinate semialdehyde => Succinate. Succinate semialdehyde + NAD+ + H2O <=> Succinate + NADH + H+ (R00713, EC 1.2.1.16). Catalysed by succinate-semialdehyde dehydrogenase / glutarate-semialdehyde dehydrogenase: gabD_1 (SBC2_37590), araE_1 (SBC2_46920), gabD_3 (SBC2_49730), davD (SBC2_54720), araE_2 (SBC2_55600).
  Succinate semialdehyde => Succinate. Succinate semialdehyde + NADP+ + H2O <=> Succinate + NADPH + H+ (R00714, EC 1.2.1.16, 1.2.1.79). Catalysed by succinate-semialdehyde dehydrogenase / glutarate-semialdehyde dehydrogenase: gabD_1, araE_1, gabD_3, davD, araE_2.
  Dopamine => 3,4-Dihydroxyphenylacetaldehyde. Dopamine + H2O + Oxygen <=> 3,4-Dihydroxyphenylacetaldehyde + Ammonia + Hydrogen peroxide (R04300, EC 1.4.3.4). Catalysed by monoamine oxidase: mao.
  3-Methoxytyramine => 3-Methoxy-4-hydroxyphenylacetaldehyde. 3-Methoxytyramine + H2O + Oxygen <=> 3-Methoxy-4-hydroxyphenylacetaldehyde + Hydrogen peroxide + Ammonia (R04890, EC 1.4.3.4). Catalysed by monoamine oxidase: mao.
  L-Noradrenaline => 3,4-Dihydroxymandelaldehyde. L-Noradrenaline + H2O + Oxygen <=> 3,4-Dihydroxymandelaldehyde + Ammonia + Hydrogen peroxide (R02532, EC 1.4.3.4). Catalysed by monoamine oxidase: mao.
  L-Normetanephrine => 3-Methoxy-4-hydroxyphenylglycolaldehyde. L-Normetanephrine + H2O + Oxygen <=> 3-Methoxy-4-hydroxyphenylglycolaldehyde + Ammonia + Hydrogen peroxide (R04893, EC 1.4.3.4). Catalysed by monoamine oxidase: mao.
  L-Adrenaline => 3,4-Dihydroxymandelaldehyde. L-Adrenaline + H2O + Oxygen <=> 3,4-Dihydroxymandelaldehyde + Methylamine + Hydrogen peroxide (R02919, EC 1.4.3.4). Catalysed by monoamine oxidase: mao.
  L-Metanephrine => 3-Methoxy-4-hydroxyphenylglycolaldehyde. L-Metanephrine + H2O + Oxygen <=> 3-Methoxy-4-hydroxyphenylglycolaldehyde + Hydrogen peroxide + Methylamine (R04894, EC 1.4.3.4). Catalysed by monoamine oxidase: mao.
  3-Hydroxyphenylacetate => 3,4-Dihydroxyphenylacetate. 3-Hydroxyphenylacetate + Oxygen + NADH + H+ <=> 3,4-Dihydroxyphenylacetate + NAD+ + H2O (R03299, EC 1.14.14.9). Catalysed by 4-hydroxyphenylacetate 3-monooxygenase: hpaH; flavin reductase (NADH): hpaC_3, hpaC_4.
  (R)-3-(4-Hydroxyphenyl)lactate <=> 3-(4-Hydroxyphenyl)pyruvate. (R)-3-(4-Hydroxyphenyl)lactate + NAD+ <=> 3-(4-Hydroxyphenyl)pyruvate + NADH + H+ (R03337, EC 1.1.1.237). Catalysed by hydroxycarboxylate dehydrogenase B: hcxB (SBC2_58360).
  (R)-3-(4-Hydroxyphenyl)lactate <=> 3-(4-Hydroxyphenyl)pyruvate. (R)-3-(4-Hydroxyphenyl)lactate + NADP+ <=> 3-(4-Hydroxyphenyl)pyruvate + NADPH + H+ (R03339, EC 1.1.1.237). Catalysed by hydroxycarboxylate dehydrogenase B: hcxB.
  3,4-Dihydroxyphenylethyleneglycol <=> 3,4-Dihydroxymandelaldehyde. 3,4-Dihydroxyphenylethyleneglycol + NAD+ <=> 3,4-Dihydroxymandelaldehyde + NADH + H+ (R04880, EC 1.1.1.1). Catalysed by alcohol dehydrogenase: adhT_1 (SBC2_41330); S-(hydroxymethyl)glutathione dehydrogenase / alcohol dehydrogenase: flhA_1 (SBC2_06730); alcohol dehydrogenase, propanol-preferring: adhT_2 (SBC2_44480), adhT_3 (SBC2_80890), adhA (SBC2_80900).

## Compounds on the reference map, across all species
Pyruvate; Succinate; L-Tyrosine; Fumarate; Phenol; Acetoacetate; Succinate semialdehyde; 3,4-Dihydroxy-L-phenylalanine; Tyramine; Hydroquinone; Homogentisate; L-Noradrenaline; 2,5-Dihydroxybenzoate; 4-Hydroxyphenylacetate; L-Adrenaline; 4-Coumarate; Dopaquinone; 4-Maleylacetoacetate; 3,5-Diiodo-L-tyrosine; 4-Fumarylacetoacetate; 3,4-Dihydroxyphenylacetate; 3-(4-Hydroxyphenyl)pyruvate; Maleic acid; L-Dopachrome; Thyroxine; Rosmarinate; Maleylpyruvate; N-Methyltyramine; Triiodothyronine; 3-Fumarylpyruvate; 3-Iodo-L-tyrosine; 2-Oxohept-3-enedioate; 4-Chlorophenylacetate; Dopamine; 4-Hydroxyphenylacetaldehyde; (R)-3-(4-Hydroxyphenyl)lactate; 3,4-Dihydroxyphenylacetaldehyde; 3-(3,4-Dihydroxyphenyl)pyruvate; 5-Carboxy-2-oxohept-3-enedioate; 5,6-Dihydroxyindole-2-carboxylate; 5-Carboxymethyl-2-hydroxymuconate; 3-Amino-3-(4-hydroxyphenyl)propanoate; 2-Hydroxy-5-carboxymethylmuconate semialdehyde; 4-(L-Alanin-3-yl)-2-hydroxy-cis,cis-muconate 6-semialdehyde; 5-(L-Alanin-3-yl)-2-hydroxy-cis,cis-muconate 6-semialdehyde; 4-Hydroxyphenylacetyl-CoA; 2-Hydroxy-3-(4-hydroxyphenyl)propenoate; 3,4-Dihydroxyphenylethyleneglycol; 3,4-Dihydroxymandelaldehyde; 5,6-Dihydroxyindole; Indole-5,6-quinone; 3,4-Dihydroxymandelate; 3-Methoxy-4-hydroxyphenylacetaldehyde; Homovanillate; 3-Methoxy-4-hydroxyphenylglycolaldehyde; 3-Methoxy-4-hydroxymandelate; Gentisate aldehyde; 3-Methoxytyramine; L-Metanephrine; L-Normetanephrine; 3-Hydroxyphenylacetate; 3-Methoxy-4-hydroxyphenylethyleneglycol; 4-Hydroxyphenylacetylglutamic acid; p-Hydroxyphenylacetylglycine; 2-Hydroxyhepta-2,4-dienedioate; 2-Carboxy-2,3-dihydro-5,6-dihydroxyindole; 4-Hydroxyphenylethanol; Salidroside; Stizolobate; Stizolobinate; Hordenine; 2,4-Dihydroxyhept-2-enedioate; 3,4-Dihydroxyphenylpropanoate; Cysteinyldopa; Phaeomelanin; Eumelanin; 5,6-Indolequinone-2-carboxylic acid; (R)-3-(3,4-Dihydroxyphenyl)lactate

## Modules complete in this genome
  Tyrosine degradation, tyrosine => homogentisate (M00044)

## Related pathways
  Citrate cycle (TCA cycle); Phenylalanine metabolism; Phenylalanine, tyrosine and tryptophan biosynthesis; Pyruvate metabolism; Dioxin degradation; Butanoate metabolism
